One subsystem of Gut microbiome atlas model msp_1695, a genome-scale metabolic model of unclassified Clostridiales 2 (metagenomic species pangenome msp_1695): 3 reactions.
The model file names no subsystems; reactions are grouped by the subsystem or pathway that their identifiers have in BiGG, VMH, KEGG or MetaCyc, so a group may be only a fragment of its pathway.

- H2O + trans-2-Enoyl-OPC8-CoA -> 3-Hydroxy-OPC8-CoA in the cytosol. rxn07679 (EC 4.2.1.17, 4.2.1.74), no gene assigned.
- H2O + trans-2-Enoyl-OPC6-CoA -> 3-Hydroxy-OPC6-CoA in the cytosol. rxn07683 (EC 4.2.1.17, 4.2.1.74), no gene assigned.
- H2O + trans-2-Enoyl-OPC4-CoA -> 3-Hydroxy-OPC4-CoA in the cytosol. rxn07687 (EC 4.2.1.17, 4.2.1.74), no gene assigned.

Subsystem: alpha-Linolenic acid metabolism